Pathway: Pentose phosphate pathway - Listeria swaminathanii UTK S2-0008
KEGG pathway liwa00030
Organism: Listeria swaminathanii UTK S2-0008
The steps and any description are KEGG's general ones. This genome's genes are matched to them by orthology.
Only part of this genome's gene assignments is listed here.
Class: Metabolism > Carbohydrate metabolism

[Pentose phosphate pathway, oxidative phase, glucose-6P => ribulose-5P (module M00006, partly present)]
1) beta-D-Glucose 6-phosphate => D-Glucono-1,5-lactone 6-phosphate. Reaction R02736 or R10907.
2) D-Glucono-1,5-lactone 6-phosphate => 6-Phospho-D-gluconate. Reaction R02035.
3) 6-Phospho-D-gluconate => D-Ribulose 5-phosphate. 6-Phospho-D-gluconate + NADP+ <=> D-Ribulose 5-phosphate + CO2 + NADPH + H+ (R01528, EC 1.1.1.44). Catalysed by 6-phosphogluconate dehydrogenase: gndA (QJV29_006770). Alternatively: 6-Phospho-D-gluconate + NAD+ <=> D-Ribulose 5-phosphate + CO2 + NADH + H+ (R10221, EC 1.1.1.343). Catalysed by 6-phosphogluconate dehydrogenase: gndA.
